Terpenoid biosynthesis in Venturia effusa

Class: Secondary metabolite biosynthesis. Proteins placed by automatic annotation (unreviewed entries).

Other members. Genes: FKW77_007792 (A0A517LLV7)
